Penicillin and cephalosporin biosynthesis - Bradysia coprophila
KEGG pathway bcoo00311
Organism: Bradysia coprophila (Eukaryotes > Animals > Insects > Diptera)
Genes are placed on KEGG's reference pathway by orthology. The organism may not use every step.
Class: Metabolism > Biosynthesis of other secondary metabolites

Penicillins (Penams) and cephalosporins (cephems) are beta-lactam antibiotics containing 6-aminopenicillanate (6-APA) and 7-aminocephalosporanate (7-ACA) nuclei, respectively. 6-APA and 7-ACA are key intermediates for a variety of semisynthetic penicillin and cephalosporin derivatives. Penicillins are produced only by fungi, while cephalosporins (including cephamycins) are produced by fungi and bacteria. Both antibiotics are synthesized from L-2-aminoadipate, L-cysteine and L-valine through a common pathway. It starts with the condensation of these three amino acids by the non-ribosomal peptide synthetase to form the tripeptide delta-(L-2-aminoadipyl)-L-cysteinyl-D-valine (ACV). The linear ACV tripeptide is then converted to bicyclic isopenicillin N by isopenicillin N synthase, in which the beta-lactam ring is formed. Isopenicillin N is the branch point of penicillin and cephalosporin pathways.

## Penicillin biosynthesis, aminoadipate + cycteine + valine => penicillin (module M00672, partly present)
(1) L-2-Aminoadipate + L-Valine + L-Cysteine => delta-(L-2-Aminoadipyl)-L-cysteinyl-D-valine. L-2-Aminoadipate + L-Valine + L-Cysteine + 3 ATP + H2O <=> delta-(L-2-Aminoadipyl)-L-cysteinyl-D-valine + 3 AMP + 3 Diphosphate (R04870, EC 6.3.2.26). Catalysed by N-(5-amino-5-carboxypentanoyl)-L-cysteinyl-D-valine synthase: 119075341.
(2) delta-(L-2-Aminoadipyl)-L-cysteinyl-D-valine => Isopenicillin N. delta-(L-2-Aminoadipyl)-L-cysteinyl-D-valine + Oxygen <=> Isopenicillin N + 2 H2O (R04872, EC 1.21.3.1). Catalysed by isopenicillin-N synthase: 119077147.
(3) Isopenicillin N => Penicillin. Reaction R06361. No gene is listed for this step.

## Further reactions
- Cephalosporin C => (7R)-7-(5-Carboxy-5-oxopentanoyl)aminocephalosporinate. Cephalosporin C + H2O + Oxygen <=> (7R)-7-(5-Carboxy-5-oxopentanoyl)aminocephalosporinate + Ammonia + Hydrogen peroxide (R07400, EC 1.4.3.3). Catalysed by D-amino-acid oxidase: Daao2 (119068447).

## Compounds on the reference map, across all species
L-Cysteine; L-Valine; Penicillin; Cephalosporin C; L-2-Aminoadipate; 6-Aminopenicillanate; Deacetylcephalosporin C; (7R)-7-(5-Carboxy-5-oxopentanoyl)aminocephalosporinate; delta-(L-2-Aminoadipyl)-L-cysteinyl-D-valine; Isopenicillin N; Penicillin N; Deacetoxycephalosporin C; Cephamycin C; Penicilloic acid; O-Carbamoyl-deacetylcephalosporin C; 7a-Hydroxy-O-carbamoyl-deacetylcephalosporin C; 7-Aminocephalosporanic acid; (7R)-7-(4-Carboxybutanamido)cephalosporanate

## Related pathways
- Lysine degradation
